Organism: Clostridium luticellarii. Proteins placed by automatic annotation (unreviewed entries).

Sub-pathway: phosphatidylglycerol from CDP-diacylglycerol
Step 1 of 2: CDP-diacylglycerol--glycerol-3-phosphate 1-phosphatidyltransferase (EC 2.7.8.5). Genes: pgsA_2 (CLLU_26500, A0A2T0BHG7)
  a CDP-1,2-diacyl-sn-glycerol + sn-glycerol 3-phosphate = a 1,2-diacyl-sn-glycero-3-phospho-(1'-sn-glycero-3'-phosphate) + CMP + H(+) [RHEA:12593]

Not placed at a step:
Other members. Genes: pgsA_3 (CLLU_32680, A0A2T0BAM4)

Pathway: phosphatidylglycerol biosynthesis (phospholipid metabolism) in Clostridium luticellarii.
